Propanoate degradation in Micromonospora viridifaciens

Class: Organic acid metabolism. Proteins placed by automatic annotation (unreviewed entries).

Member: aconitate hydratase (EC 4.2.1.3). Genes: GA0074695_2212 (A0A1C4W980)
  citrate = D-threo-isocitrate [RHEA:10336]
Member: 3-isopropylmalate dehydratase (EC 4.2.1.33). Genes: leuC (GA0074695_5643, A0A1C4ZIS8)
  (2R,3S)-3-isopropylmalate = (2S)-2-isopropylmalate [RHEA:32287]
